Organism: Pyruvatibacter mobilis. Proteins placed by automatic annotation (unreviewed entries).

Sub-pathway: 2-amino-4-hydroxy-6-hydroxymethyl-7,8-dihydropteridine diphosphate from 7,8-dihydroneopterin triphosphate
Step 3 of 4: dihydroneopterin aldolase (EC 4.1.2.25). Genes: folB (GTQ45_14880, A0A845QGH8)
  7,8-dihydroneopterin = 6-hydroxymethyl-7,8-dihydropterin + glycolaldehyde [RHEA:10540]

Sub-pathway: 7,8-dihydrofolate from 2-amino-4-hydroxy-6-hydroxymethyl-7,8-dihydropteridine diphosphate and 4-aminobenzoate
Step 1 of 2: dihydropteroate synthase (EC 2.5.1.15). Genes: folP (GTQ45_13290, A0A845QE58)
  (7,8-dihydropterin-6-yl)methyl diphosphate + 4-aminobenzoate = 7,8-dihydropteroate + diphosphate [RHEA:19949]
Step 2 of 2: tetrahydrofolate synthase (EC 6.3.2.17); dihydrofolate synthase (EC 6.3.2.12). Genes: GTQ45_03790 (A0A845Q8Y3)
  (6S)-5,6,7,8-tetrahydrofolyl-(gamma-L-Glu)(n) + L-glutamate + ATP = (6S)-5,6,7,8-tetrahydrofolyl-(gamma-L-Glu)(n+1) + ADP + phosphate + H(+) [RHEA:10580]
  7,8-dihydropteroate + L-glutamate + ATP = 7,8-dihydrofolate + ADP + phosphate + H(+) [RHEA:23584]
  (6R)-5,10-methylenetetrahydrofolyl-(gamma-L-Glu)(n) + L-glutamate + ATP = (6R)-5,10-methylenetetrahydrofolyl-(gamma-L-Glu)(n+1) + ADP + phosphate + H(+) [RHEA:51912]
  10-formyltetrahydrofolyl-(gamma-L-Glu)(n) + L-glutamate + ATP = 10-formyltetrahydrofolyl-(gamma-L-Glu)(n+1) + ADP + phosphate + H(+) [RHEA:51904]

Sub-pathway: 5,6,7,8-tetrahydrofolate from 7,8-dihydrofolate
Step 1 of 1: dihydrofolate reductase (EC 1.5.1.3). Genes: GTQ45_12680 (A0A845QEG8)
  (6S)-5,6,7,8-tetrahydrofolate + NADP(+) = 7,8-dihydrofolate + NADPH + H(+) [RHEA:15009]

Not placed at a step:
Other members. Genes: folK (GTQ45_08615, A0A845QBE6)

Pathway: tetrahydrofolate biosynthesis (cofactor biosynthesis) in Pyruvatibacter mobilis.
